serotonin degradation in Aureococcus anophagefferens
Subsystem of phaeogem Aureococcus anophagefferens, a genome-scale metabolic model of Aureococcus anophagefferens. It holds 7 reactions and 23 genes.

1. serotonin sulfotransferase (RXN-10777)
   serotonin + 3'-phosphoadenylyl-sulfate => adenosine 3',5'-bisphosphate + serotonin O-sulfate + H+  (cytosol)
   Genes: (EGB06415) or (EGB07398)

2. 5-Hydroxytryptamine:oxygen (RXN-10778)
   serotonin + dioxygen + H2O => 5-hydroxyindole acetaldehyde + ammonium + hydrogen peroxide  (cytosol)
   Genes: (EGB09630) or (EGB09491)

3. RXN-10779
   L-cysteine + 5-hydroxyindole acetaldehyde <=> 5-hydroxyindole thiazolidine carboxylate + H2O + H+  (cytosol)

4. 5-Hydroxyindoleacetaldehyde:NAD+ oxidoreductase (RXN-10780)
   5-hydroxyindole acetaldehyde + NAD+ + H2O => 5-hydroxyindole acetate + NADH + 2 H+  (cytosol)
   Genes: (EGB08909) or (EGB09190) or (EGB12164) or (EGB07714) or (EGB04873) or (EGB03958) or (EGB02907)

5. 5-hydroxytryptophol dehydrogenase (RXN-10781)
   5-hydroxyindole acetaldehyde + NADH + H+ => 5-hydroxytryptophol + NAD+  (cytosol)
   Genes: (EGB06272) or (EGB08687) or (EGB11115) or (EGB12733)

6. 5-hydroxytryptophol sulfotransferase (RXN-10782)
   5-hydroxytryptophol + 3'-phosphoadenylyl-sulfate => adenosine 3',5'-bisphosphate + H+ + 5-hydroxytryptophol sulfate  (cytosol)
   Genes: (EGB06415) or (EGB07398)

7. 5-hydroxytryptophol UDP-glucuronosyltransferase (RXN-10784)
   UDP-α-D-glucuronate + 5-hydroxytryptophol => 5-hydroxytryptophol glucuronide + UDP + H+  (cytosol)
   Genes: (EGB05745 and EGB03707) or (EGB07487 and EGB06836) or (EGB10671) or (EGB03401) or (EGB02763) or (EGB10567)